Isopentenyl diphosphate biosynthesis via DXP pathway in Anoxybacillus suryakundensis

Class: Isoprenoid biosynthesis. Proteins placed by automatic annotation (unreviewed entries).

Sub-pathway: isopentenyl diphosphate from 1-deoxy-D-xylulose 5-phosphate
Step 1 of 6: 1-deoxy-D-xylulose-5-phosphate reductoisomerase (EC 1.1.1.267). Genes: dxr (Ga0061060_10786, A0A0K6GMZ0)
  2-C-methyl-D-erythritol 4-phosphate + NADP(+) = 1-deoxy-D-xylulose 5-phosphate + NADPH + H(+) [RHEA:13717]
Step 2 of 6: 2-C-methyl-D-erythritol 4-phosphate cytidylyltransferase (EC 2.7.7.60). Genes: ispD (Ga0061060_12326, A0A0K6GR34)
  2-C-methyl-D-erythritol 4-phosphate + CTP + H(+) = 4-CDP-2-C-methyl-D-erythritol + diphosphate [RHEA:13429]
Step 3 of 6: 4-(cytidine 5'-diphospho)-2-C-methyl-D-erythritol kinase (EC 2.7.1.148). Genes: ispE (Ga0061060_11938, A0A0K6GR62)
  4-CDP-2-C-methyl-D-erythritol + ATP = 4-CDP-2-C-methyl-D-erythritol 2-phosphate + ADP + H(+) [RHEA:18437]
Step 4 of 6: 2-C-methyl-D-erythritol 2,4-cyclodiphosphate synthase (EC 4.6.1.12). Genes: ispF (Ga0061060_12325, A0A0K6GR02)
  4-CDP-2-C-methyl-D-erythritol 2-phosphate = 2-C-methyl-D-erythritol 2,4-cyclic diphosphate + CMP [RHEA:23864]
Step 5 of 6: (E)-4-hydroxy-3-methylbut-2-enyl-diphosphate synthase (flavodoxin) (EC 1.17.7.3). Genes: ispG (Ga0061060_106119, A0A0K6GMH8)
  (2E)-4-hydroxy-3-methylbut-2-enyl diphosphate + oxidized [flavodoxin] + H2O + 2 H(+) = 2-C-methyl-D-erythritol 2,4-cyclic diphosphate + reduced [flavodoxin] [RHEA:43604]
Step 6 of 6: 4-hydroxy-3-methylbut-2-enyl diphosphate reductase (EC 1.17.7.4). Genes: ispH (Ga0061060_106130, A0A0K6GN22)
  dimethylallyl diphosphate + 2 oxidized [2Fe-2S]-[ferredoxin] + H2O = (2E)-4-hydroxy-3-methylbut-2-enyl diphosphate + 2 reduced [2Fe-2S]-[ferredoxin] + 2 H(+) [RHEA:24825]
  isopentenyl diphosphate + 2 oxidized [2Fe-2S]-[ferredoxin] + H2O = (2E)-4-hydroxy-3-methylbut-2-enyl diphosphate + 2 reduced [2Fe-2S]-[ferredoxin] + 2 H(+) [RHEA:24488]
